One carbon pool by folate - Cruoricaptor ignavus
KEGG pathway civ00670
Organism: Cruoricaptor ignavus (Prokaryotes > Bacteria > Bacteroidota > Cruoricaptor)
Genes are placed on KEGG's reference pathway by orthology. The organism may not use every step.
Only part of this genome's gene assignments is listed here.
Class: Metabolism > Metabolism of cofactors and vitamins

[C1-unit interconversion, prokaryotes (module M00140, complete in this genome)]
(1) Tetrahydrofolate <=> 5,10-Methylenetetrahydrofolate. 5,10-Methylenetetrahydrofolate + Glycine + H2O <=> Tetrahydrofolate + L-Serine (R00945, EC 2.1.2.1). Catalysed by glycine hydroxymethyltransferase: IMZ16_09035.
(2) 5,10-Methylenetetrahydrofolate <=> 5,10-Methenyltetrahydrofolate. 5,10-Methylenetetrahydrofolate + NADP+ <=> 5,10-Methenyltetrahydrofolate + NADPH (R01220, EC 1.5.1.5). Catalysed by methylenetetrahydrofolate dehydrogenase (NADP+) / methenyltetrahydrofolate cyclohydrolase: folD (IMZ16_05855).
(3) 5,10-Methenyltetrahydrofolate <=> 10-Formyltetrahydrofolate. 5,10-Methenyltetrahydrofolate + H2O <=> 10-Formyltetrahydrofolate + H+ (R01655, EC 3.5.4.9). Catalysed by methylenetetrahydrofolate dehydrogenase (NADP+) / methenyltetrahydrofolate cyclohydrolase: folD.
(4) 10-Formyltetrahydrofolate <=> Tetrahydrofolate. Tetrahydrofolate + Formate + ATP <=> ADP + Orthophosphate + 10-Formyltetrahydrofolate (R00943, EC 6.3.4.3). Catalysed by formate--tetrahydrofolate ligase: IMZ16_02385.

[Methionine degradation (module M00035, partly present)]
(1) L-Methionine => S-Adenosyl-L-methionine. Orthophosphate + Diphosphate + S-Adenosyl-L-methionine <=> ATP + L-Methionine + H2O (R00177, EC 2.5.1.6). Catalysed by S-adenosylmethionine synthetase: IMZ16_05630.
(2) S-Adenosyl-L-methionine => S-Adenosyl-L-homocysteine. Reaction R04858.
(3) S-Adenosyl-L-homocysteine => L-Homocysteine. S-Adenosyl-L-homocysteine + H2O <=> Adenosine + L-Homocysteine (R00192, EC 3.13.2.1). Catalysed by adenosylhomocysteinase: IMZ16_00200.
(4) L-Serine + L-Homocysteine => L-Cystathionine. L-Serine + L-Homocysteine <=> L-Cystathionine + H2O (R01290, EC 4.2.1.22). Catalysed by cystathionine beta-synthase: IMZ16_09195, IMZ16_10140.

[Further reactions]
5-Methyltetrahydrofolate <=> Tetrahydrofolate. 5-Methyltetrahydrofolate + L-Homocysteine <=> Tetrahydrofolate + L-Methionine (R00946, EC 2.1.1.13). Catalysed by 5-methyltetrahydrofolate--homocysteine methyltransferase: metH (IMZ16_05030), IMZ16_05035.
Tetrahydrofolate <=> 5,10-Methylenetetrahydrofolate. [Protein]-S8-aminomethyldihydrolipoyllysine + Tetrahydrofolate <=> Dihydrolipoylprotein + 5,10-Methylenetetrahydrofolate + Ammonia (R04125, EC 2.1.2.10). Catalysed by glycine cleavage system T protein (aminomethyltransferase): gcvT (IMZ16_00110).
5,10-Methylenetetrahydrofolate <=> Dihydrofolate. dUMP + 5,10-Methylenetetrahydrofolate <=> Dihydrofolate + dTMP (R02101, EC 2.1.1.45). Catalysed by thymidylate synthase: IMZ16_09960.
Dihydrofolate <=> Tetrahydrofolate. Tetrahydrofolate + NAD+ <=> Dihydrofolate + NADH + H+ (R00936, EC 1.5.1.3). Catalysed by dihydrofolate reductase: IMZ16_04280.
Dihydrofolate <=> Tetrahydrofolate. Tetrahydrofolate + NADP+ <=> Dihydrofolate + NADPH + H+ (R00939, EC 1.5.1.3). Catalysed by dihydrofolate reductase: IMZ16_04280.
5,10-Methylenetetrahydrofolate => 5-Methyltetrahydrofolate. 5-Methyltetrahydrofolate + NAD+ <=> 5,10-Methylenetetrahydrofolate + NADH + H+ (R07168, EC 1.5.1.54). Catalysed by methylenetetrahydrofolate reductase (NADH): metF (IMZ16_05025).
5,10-Methenyltetrahydrofolate => Folinic acid. Folinic acid <=> 5,10-Methenyltetrahydrofolate + H2O (R02300, EC 2.1.2.10). Catalysed by glycine cleavage system T protein (aminomethyltransferase): gcvT.
Folinic acid => 5,10-Methenyltetrahydrofolate. ATP + Folinic acid + H+ <=> ADP + Orthophosphate + 5,10-Methenyltetrahydrofolate (R02301, EC 6.3.3.2). Catalysed by 5-formyltetrahydrofolate cyclo-ligase: IMZ16_05495.
5,10-Methenyltetrahydrofolate => Tetrahydrofolate. 5'-Phosphoribosylglycinamide + 5,10-Methenyltetrahydrofolate + H2O <=> 5'-Phosphoribosyl-N-formylglycinamide + Tetrahydrofolate (R04326, EC 2.1.2.2). Catalysed by phosphoribosylglycinamide formyltransferase 1: IMZ16_00170.
10-Formyltetrahydrofolate <=> Tetrahydrofolate. 10-Formyltetrahydrofolate + 5'-Phosphoribosylglycinamide <=> Tetrahydrofolate + 5'-Phosphoribosyl-N-formylglycinamide (R04325, EC 2.1.2.2). Catalysed by phosphoribosylglycinamide formyltransferase 1: IMZ16_00170.
10-Formyltetrahydrofolate <=> Tetrahydrofolate. 10-Formyltetrahydrofolate + 1-(5'-Phosphoribosyl)-5-amino-4-imidazolecarboxamide <=> Tetrahydrofolate + 1-(5'-Phosphoribosyl)-5-formamido-4-imidazolecarboxamide (R04560, EC 2.1.2.3). Catalysed by phosphoribosylaminoimidazolecarboxamide formyltransferase / IMP cyclohydrolase: purH (IMZ16_00175).
Folate => Tetrahydrofolate. Tetrahydrofolate + 2 NAD+ <=> Folate + 2 NADH + 2 H+ (R00937, EC 1.5.1.3). Catalysed by dihydrofolate reductase: IMZ16_04280.
Folate => Tetrahydrofolate. Tetrahydrofolate + 2 NADP+ <=> Folate + 2 NADPH + 2 H+ (R00940, EC 1.5.1.3). Catalysed by dihydrofolate reductase: IMZ16_04280.
Folate <=> Dihydrofolate. Dihydrofolate + NAD+ <=> Folate + NADH + H+ (R02235, EC 1.5.1.3). Catalysed by dihydrofolate reductase: IMZ16_04280.
Folate <=> Dihydrofolate. Dihydrofolate + NADP+ <=> Folate + NADPH + H+ (R02236, EC 1.5.1.3). Catalysed by dihydrofolate reductase: IMZ16_04280.

[Other genes on the map]
gcvP (IMZ16_01635): aminomethyl-transferring glycine dehydrogenase [K00281; EC 1.4.4.2]
lpdA (IMZ16_01315): dihydrolipoyl dehydrogenase [K00382; EC 1.8.1.4]
lpdA (IMZ16_02495): dihydrolipoyl dehydrogenase [K00382; EC 1.8.1.4]
gcvH (IMZ16_08275): glycine cleavage system H protein [K02437]

[Modules complete in this genome]
Tetrahydrofolate biosynthesis, GTP => THF (M00126)
C1-unit interconversion, prokaryotes (M00140)
Glycine cleavage system (M00621)
